Organism: Volvox carteri
Source: VcarteriCyc enzyme list, placed on PMN pathways by enzyme name (computationally predicted pathway/genome database)

Reaction steps:
1. D-glucopyranose 6-phosphate => 1D-myo-inositol 3-monophosphate (EC 5.5.1.4)
   enzyme: inositol-3-phosphate synthase, encoded by Vocar.0015s0310
2. myo-inositol + ATP => H+ + 1D-myo-inositol 3-monophosphate + ADP (EC 2.7.1.64)
   no enzyme is linked to this step in the database
3. 1D-myo-inositol 3-monophosphate + ATP => H+ + D-myo-inositol (3,4)-bisphosphate + ADP
   no enzyme is linked to this step in the database
   follows step 1
4. D-myo-inositol (3,4)-bisphosphate + ATP => H+ + D-myo-inositol (3,4,6)-trisphosphate + ADP
   no enzyme is linked to this step in the database
5. D-myo-inositol (3,4,6)-trisphosphate + ATP => H+ + D-myo-inositol (3,4,5,6)-tetrakisphosphate + ADP
   no enzyme is linked to this step in the database
6. D-myo-inositol (3,4,5,6)-tetrakisphosphate + ATP => H+ + D-myo-inositol 1,3,4,5,6-pentakisphosphate + ADP (EC 2.7.1.134)
   enzyme: inositol-tetrakisphosphate 1-kinase, encoded by Vocar.0007s0455, Vocar.0018s0149
7. ATP + D-myo-inositol 1,3,4,5,6-pentakisphosphate => ADP + phytate + H+ (EC 2.7.1.158)
   enzyme: inositol-1,3,4,5,6-pentakisphosphate 2-kinase, encoded by Vocar.0001s1755

Genes (4): Vocar.0015s0310, Vocar.0007s0455, Vocar.0018s0149, Vocar.0001s1755

The pathway described above is: 1D-myo-inositol hexakisphosphate biosynthesis III (Spirodela polyrrhiza)

Identifier: PWY-4661
Synonyms: lipid-independent phytic acid biosynthesis; lipid-independent InsP6 biosynthesis; lipid-independent phytate biosynthesis; hexakisphosphate biosynthesis (lipid-independent); phytate biosynthesis
Pathway class: Phytate Biosynthesis
Linked pathways: myo-inositol -> myo-inositol biosynthesis
Evidence in the reference record: computational

Summary (from the reference record of this pathway):
General Information: Phytate (phytic acid) is the most abundant myo-inositol phosphate (hexakisphosphate) in plant cells. Phytate serves as a storage form of myo-inositol, phosphate and mineral nutrients for utilization during seed germination and seedling growth. It is deposited within single-membrane storage organelles referred to as protein bodies and is usually present as mixed complexes with minerals (K+, Mg2+, Ca2+, Fe2+, Zn2+) known as phytin [PMID 11590064, 8744268]. Up to 80% of the total seed phosphorus is stored in phytin [PMID 15700415]. Although phytate is found in large quantities in seeds, it is also present in other plant tissues and organs such as pollen, roots, tuber and turions (for review see [PMID 14568069]). The potential of phytate to form very stable complexes with mineral and proteins confers upon this molecule its notorious antinutritional properties. Humans and monogastric animals lack the hydrolytic phytases in their digestive tract. Therefore, the high concentrations of phytate in food grains and its ability to chelate mineral cations compromise mineral absorption. Undigested phytate in animal waste also contributes to eutrophication and environmental phosphorus pollution [PMID 11590064, 11906835]. Currently, little is known of the biosynthesis of phytate. There appears to be several routes of synthesis: a lipid-dependent route which uses Ins(1,4,5)P3 produced from phosphatidylinositol 4,5-biphosphate hydrolysis by phospholipase C, and a lipid-independent route relying on the phosphorylation of myo-inositol or Ins(3)P. This Pathway in Plants: To date the biosynthesis of phytate following this pathway has only been fully reported in the aquatic monocotyledonous plant Spirodela polyrhiza [PMID 8660287] and differs from that reported in the slime mould Dictyostelium discoideum (which goes via Ins(3,4,5)P3 instead of Ins(3,4,6)P3 in this pathway). The sequence of conversions from Ins(3)P1 to phytate has been evidenced by feeding radiolabeled inositol phosphates to Spirodela polyrhiza. No enzymes are available for this organism. Several enzymes have been characterized in maize where this pathway is likely to occur [PMID 15237968, 12586875, 15918884]. Ins(3)P1 can be obtained from two different routes: the conversion of glucose-6-phosphate or myo-inositol. The first reaction is performed by an Ins(3)P1 synthase (MIPS) [PMID 15237968]. The second reaction is catalyzed by a myo-inositol kinase [PMID 15918884]. The enzymes allowing the conversion of Ins(3)P1 to phytate in this pathway have not been characterized in great detail as yet. However a myo-inositol polyphosphate kinase has been detected in maize which phosphorylates Ins(3,4,5,6)P4. Unfortunately, the exact nature of the kinase activity of this enzyme is not yet know as the reaction product have not been characterized [PMID 12586875].
